Tricarboxylic acid cycle in Tumebacillus flagellatus

Class: Carbohydrate metabolism. Proteins placed by automatic annotation (unreviewed entries).

Sub-pathway: oxaloacetate from (S)-malate (quinone route)
Step 1 of 1: malate dehydrogenase (quinone) (EC 1.1.5.4). Genes: mqo (EL26_08255, A0A074MCQ3)
  (S)-malate + a quinone = a quinol + oxaloacetate [RHEA:46012]

Sub-pathway: isocitrate from oxaloacetate
Step 1 of 2: citrate synthase (unknown stereospecificity) (EC 2.3.3.16); citrate (Si)-synthase (EC 2.3.3.1). Genes: EL26_17210 (A0A074LLT8), EL26_22665 (A0A074M569)
  oxaloacetate + acetyl-CoA + H2O = citrate + CoA + H(+) [RHEA:16845]
Step 2 of 2: aconitate hydratase (EC 4.2.1.3). Genes: EL26_12175 (A0A074LRD2)
  citrate = D-threo-isocitrate [RHEA:10336]

Sub-pathway: succinate from succinyl-CoA (ligase route)
Step 1 of 1: succinate--CoA ligase (ADP-forming) (EC 6.2.1.5); succinate--CoA ligase (GDP-forming) (EC 6.2.1.4). Genes: sucC (EL26_12535, A0A074LLA3), sucD (EL26_12540, A0A074MAF6)
  succinate + ATP + CoA = succinyl-CoA + ADP + phosphate [RHEA:17661]
  GTP + succinate + CoA = succinyl-CoA + GDP + phosphate [RHEA:22120]
